# Glycosphingolipid biosynthesis - globo and isoglobo series - Octopus sinensis (East Asian common octopus)
KEGG pathway osn00603
Organism: Octopus sinensis (East Asian common octopus) (Eukaryotes > Animals > other Protostomes > Mollusks)
Genes are placed on KEGG's reference pathway by orthology. The organism may not use every step.
Class: Metabolism > Glycan biosynthesis and metabolism

## Reactions
Globoside => Globotriaosylceramide. H2O + Globoside <=> N-Acetyl-D-galactosamine + Globotriaosylceramide (R05963, EC 3.2.1.52). Catalysed by hexosaminidase: 115209344, 115210295, 115210554, 115210690, 115219984, 115230409.
Globoside => Galactosylgloboside. UDP-D-galactose + Globoside <=> UDP + Galactosylgloboside (R05964, EC 2.4.1.-). Catalysed by beta-1,3-galactosyltransferase 5: 115210710, 115231304.
Galactosylgloboside => Globo-H. GDP-L-fucose + Galactosylgloboside <=> GDP + Globo-H (R05968, EC 2.4.1.69). Catalysed by galactoside 2-L-fucosyltransferase 1/2: 115211963, 115222189, 115223466, 115223552, 115232568.
Forssman antigen => Globoside. H2O + Forssman antigen <=> N-Acetyl-D-galactosamine + Globoside (R05966, EC 3.2.1.49). Catalysed by alpha-N-acetylgalactosaminidase: 115213936.
